A KEGG organism pathway
Organism: Exiguobacterium aurantiacum (Prokaryotes > Bacteria > Bacilli > Exiguobacterium)
Projected from a reference pathway through KEGG orthologs, so not all of it need apply to this organism.

Interactions and regulation (reference wiring, genes placed by orthology)
  NMQ00_10525 [iscS]/NMQ00_10685 [iscS] activates NMQ00_11905 [TST].
  NMQ00_14830 [moaD] activates NMQ00_14835 [MOCS2B].

Genes
  NMQ00_10525: cysteine desulfurase [K04487; EC 2.8.1.7]
  NMQ00_10685: aminotransferase class V-fold PLP-dependent enzyme [K04487; EC 2.8.1.7]
  NMQ00_11905: sulfurtransferase [K01011; EC 2.8.1.1, 2.8.1.2]
  mnmA (NMQ00_10520): tRNA 2-thiouridine(34) synthase MnmA [K00566; EC 2.8.1.13]
  NMQ00_14835: molybdenum cofactor biosynthesis protein MoaE [K03635; EC 2.8.1.12]
  moaA (NMQ00_14860): GTP 3',8-cyclase MoaA [K03639; EC 4.1.99.22]
  NMQ00_14830: MoaD/ThiS family protein [K03636]
  moaC (NMQ00_14825): cyclic pyranopterin monophosphate synthase MoaC [K03637; EC 4.6.1.17]
  NMQ00_14855: MogA/MoaB family molybdenum cofactor biosynthesis protein [K03638; EC 2.7.7.75]
  NMQ00_14820: ThiF family adenylyltransferase [K03148; EC 2.7.7.73]

The pathway described above: Sulfur relay system - Exiguobacterium aurantiacum
KEGG pathway eaur04122
Class: Genetic Information Processing > Folding, sorting and degradation
